AGORA2 Corynebacterium jeddahense JCB: Transport, extracellular
Organism: Corynebacterium jeddahense JCB
105 reactions and 60 genes.

- 1,2-Diacyl-sn-glycerol (dioctadecanoyl, n-C18:0) [extracellular space] => 1,2-Diacyl-sn-glycerol (dioctadecanoyl, n-C18:0) [cytosol]. 1,2 diacylglycerol transport (extracellular to cytoplasm, n-C18:0), no gene assigned.
- N-acetyl-D-glucosamine [extracellular space] + Phosphoenolpyruvate [cytosol] => N-acetyl-D-glucosamine 6-phosphate(2-) [cytosol] + Pyruvate [cytosol]. N-Acetyl-D-glucosamine transport via PEP:Pyr PTS (EC 2.7.1.69), encoded by unknown genes and TY08_RS06995. MetaNetX MNXR81468.
- Acetate [extracellular space] <=> Acetate [cytosol]. acetate transporter, no gene assigned.
- L-alanyl-L-aspartate [extracellular space] + ATP [cytosol] + H2O [cytosol] => ADP [cytosol] + L-alanyl-L-aspartate [cytosol] + H+ [cytosol] + phosphate [cytosol]. L-alanyl-L-aspartate transport via ABC system, encoded by (TY08_RS00305 or TY08_RS10910) or (TY08_RS00310 or TY08_RS10915) or (TY08_RS05880 or TY08_RS11635). MetaNetX MNXR66728.
- L-alanyl-L-glutamine [extracellular space] + ATP [cytosol] + H2O [cytosol] => ADP [cytosol] + L-alanyl-L-glutamine [cytosol] + H+ [cytosol] + phosphate [cytosol]. L-alanyl-L-glutamine transport via ABC system, encoded by (TY08_RS00305 or TY08_RS10910) or (TY08_RS00310 or TY08_RS10915) or (TY08_RS05880 or TY08_RS11635). MetaNetX MNXR66733.
- L-alanyl-L-glutamate [extracellular space] + ATP [cytosol] + H2O [cytosol] => ADP [cytosol] + L-alanyl-L-glutamate [cytosol] + H+ [cytosol] + phosphate [cytosol]. L-alanyl-L-glutamate transport via ABC system, encoded by (TY08_RS10910 or TY08_RS00305) or (TY08_RS10915 or TY08_RS00310) or (TY08_RS05880 or TY08_RS11635). MetaNetX MNXR27782.
- L-alanylglycine [extracellular space] + ATP [cytosol] + H2O [cytosol] => ADP [cytosol] + L-alanylglycine [cytosol] + H+ [cytosol] + phosphate [cytosol]. L-alanylglycine transport via ABC system, encoded by (TY08_RS10910 or TY08_RS00305) or (TY08_RS00310 or TY08_RS10915) or (TY08_RS05880 or TY08_RS11635). MetaNetX MNXR66734.
- L-alanyl-L-histidine [extracellular space] + ATP [cytosol] + H2O [cytosol] => ADP [cytosol] + L-alanyl-L-histidine [cytosol] + H+ [cytosol] + phosphate [cytosol]. L-alanyl-L-histidine transport via ABC system, encoded by (TY08_RS00305 or TY08_RS10910) or (TY08_RS00310 or TY08_RS10915) or (TY08_RS11635 or TY08_RS05880). MetaNetX MNXR66735.
- L-alanyl-L-leucine [extracellular space] + ATP [cytosol] + H2O [cytosol] => ADP [cytosol] + L-alanyl-L-leucine [cytosol] + H+ [cytosol] + phosphate [cytosol]. L-alanyl-L-leucine transport via ABC system, encoded by (TY08_RS00305 or TY08_RS10910) or (TY08_RS10915 or TY08_RS00310) or (TY08_RS11635 or TY08_RS05880). MetaNetX MNXR66736.
- L-alanyl-L-threonine [extracellular space] + ATP [cytosol] + H2O [cytosol] => ADP [cytosol] + L-alanyl-L-threonine [cytosol] + H+ [cytosol] + phosphate [cytosol]. L-alanyl-L-threonine transport via ABC system, encoded by (TY08_RS10910 or TY08_RS00305) or (TY08_RS00310 or TY08_RS10915) or (TY08_RS11635 or TY08_RS05880). MetaNetX MNXR79909.
- L-alanine [extracellular space] + Sodium [extracellular space] <=> L-alanine [cytosol] + Sodium [cytosol]. Alanine-Sodium symporter, encoded by TY08_RS11640. MetaNetX MNXR637.
- Allantoin [extracellular space] + H+ [extracellular space] <=> Allantoin [cytosol] + H+ [cytosol]. Allatoin transport in via proton symport, encoded by TY08_RS08960. MetaNetX MNXR81660.
- Arbutin [extracellular space] + Phosphoenolpyruvate [cytosol] => Arbutin 6-phosphate [cytosol] + Pyruvate [cytosol]. arbutin transport via PEP:Pyr PTS, encoded by unknown gene and TY08_RS06990 and TY08_RS06990 and TY08_RS06995 and TY08_RS06990. MetaNetX MNXR27756.
- L-asparagine [extracellular space] + H+ [extracellular space] <=> L-asparagine [cytosol] + H+ [cytosol]. L-asparagine reversible transport via proton symport, no gene assigned. MetaNetX MNXR849.
- arsenite [extracellular space] <=> arsenite [cytosol]. arsenite transport via diffusion, encoded by TY08_RS10075. MetaNetX MNXR854.
- arsenate [extracellular space] <=> arsenate [cytosol]. Arsenate transport via permease, encoded by TY08_RS10075. MetaNetX MNXR66725.
- L-aspartate [extracellular space] + 3 H+ [extracellular space] => L-aspartate [cytosol] + 3 H+ [cytosol]. L-asparate transport via proton symport (3 H), encoded by unknown gene and TY08_RS03070. MetaNetX MNXR875.
- ATP [cytosol] + Biotin [extracellular space] + H2O [cytosol] => ADP [cytosol] + Biotin [cytosol] + H+ [cytosol] + phosphate [cytosol]. Biotin transport via ABC system, encoded by TY08_RS00035. MetaNetX MNXR27598.
- Benzamide [extracellular space] + H+ [extracellular space] <=> Benzamide [cytosol] + H+ [cytosol]. Benzamide transport via proton symport, no gene assigned.
- benzoate [cytosol] => benzoate [extracellular space]. beta-glucuronidase reaction product export Benzoate, no gene assigned.
- calcium(2+) [extracellular space] + H+ [cytosol] => calcium(2+) [cytosol] + H+ [extracellular space]. Calcium transport via proton antiport, irreversible, no gene assigned. MetaNetX MNXR1036.
- ATP [cytosol] + Cadmium [cytosol] + H2O [cytosol] => ADP [cytosol] + Cadmium [extracellular space] + H+ [cytosol] + phosphate [cytosol]. cadmium transport out via ABC system (EC 3.6.3.3, 3.6.3.46), encoded by TY08_RS07650 or TY08_RS05735 or TY08_RS06165 or TY08_RS10005. MetaNetX MNXR19981.
- Cadmium [cytosol] + H+ [extracellular space] + potassium [extracellular space] <=> Cadmium [extracellular space] + H+ [cytosol] + potassium [cytosol]. cadmium transport out via antiport, reversible, encoded by TY08_RS07035. MetaNetX MNXR79902.
- potassium [extracellular space] <=> potassium [cytosol]. potassium transport via uniport reversible (facilitated diffusion), no gene assigned. MetaNetX MNXR3189.
- H+ [extracellular space] + potassium [extracellular space] + Zinc [cytosol] <=> H+ [cytosol] + potassium [cytosol] + Zinc [extracellular space]. Zinc transport out via antiport, encoded by TY08_RS07035. MetaNetX MNXR27629.
- ATP [cytosol] + H2O [cytosol] + Zinc [extracellular space] => ADP [cytosol] + H+ [cytosol] + phosphate [cytosol] + Zinc [cytosol]. zinc transport via ABC system (EC 3.6.3.5), encoded by TY08_RS10800 and TY08_RS10795 and TY08_RS10805. MetaNetX MNXR5385.
- ATP [cytosol] + L-cysteinylglycine [extracellular space] + H2O [cytosol] => ADP [cytosol] + L-cysteinylglycine [cytosol] + H+ [cytosol] + phosphate [cytosol]. L-cysteinylglycine transport via ABC system, encoded by (TY08_RS00305 or TY08_RS10910) or (TY08_RS10915 or TY08_RS00310) or (TY08_RS11635 or TY08_RS05880). MetaNetX MNXR1130.
- CO2 [extracellular space] <=> CO2 [cytosol]. CO2 Transporter via Diffusion, no gene assigned. MetaNetX MNXR96810.
- Co2+ [cytosol] <=> Co2+ [extracellular space]. cobalt transport in/out via permease (no H+), encoded by TY08_RS03340. MetaNetX MNXR82021.
- cytosine [extracellular space] + H+ [extracellular space] <=> cytosine [cytosol] + H+ [cytosol]. cytosine transport inout via proton symporter, encoded by TY08_RS08960. MetaNetX MNXR1308.
- meso-2,6-Diaminoheptanedioate [extracellular space] + ATP [cytosol] + H2O [cytosol] => meso-2,6-Diaminoheptanedioate [cytosol] + ADP [cytosol] + H+ [cytosol] + phosphate [cytosol]. M-diaminopimelic acid ABC transport, no gene assigned. MetaNetX MNXR1433.
- ATP [cytosol] + Fe2+ [extracellular space] + H2O [cytosol] => ADP [cytosol] + Fe2+ [cytosol] + H+ [cytosol] + phosphate [cytosol]. iron (II) transport via ABC system, encoded by TY08_RS03245. MetaNetX MNXR2211.
- ATP [cytosol] + Fe3+ [extracellular space] + H2O [cytosol] => ADP [cytosol] + Fe3+ [cytosol] + H+ [cytosol] + phosphate [cytosol]. iron (III) transport via ABC system (EC 3.6.3.30), no gene assigned. MetaNetX MNXR2227.
- Fe3+ [extracellular space] => Fe3+ [cytosol]. iron III transport, encoded by TY08_RS10515 and (TY08_RS10520 or TY08_RS05910). MetaNetX MNXR2228.
- ATP [cytosol] + 2 Citrate [extracellular space] + Fe3+ [extracellular space] + H2O [cytosol] => ADP [cytosol] + 2 Citrate [cytosol] + Fe3+ [cytosol] + H+ [cytosol] + phosphate [cytosol]. iron (III) dicitrate transport via ABC system, encoded by TY08_RS11155. MetaNetX MNXR2236.
- D-Fructose [extracellular space] + Phosphoenolpyruvate [cytosol] => D-Fructose 1-phosphate [cytosol] + Pyruvate [cytosol]. D-fructose transport via PEP:Pyr PTS, encoded by unknown genes and TY08_RS06995. MetaNetX MNXR82881.
- galactitol [extracellular space] + Phosphoenolpyruvate [cytosol] => Galactitol 1-phosphate [cytosol] + Pyruvate [cytosol]. Galactitol transport via PEP:Pyr PTS, encoded by unknown genes and TY08_RS06995. MetaNetX MNXR2532.
- D-Glucosamine [extracellular space] + Phosphoenolpyruvate [cytosol] => D-Glucosamine 6-phosphate [cytosol] + Pyruvate [cytosol]. D-glucosamine transport via PEP:Pyr PTS, encoded by TY08_RS06995 and unknown gene. MetaNetX MNXR2545.
- glycolaldehyde [extracellular space] <=> glycolaldehyde [cytosol]. Glycoaldehydye reversible transport, no gene assigned. MetaNetX MNXR2566.
- D-glucose [extracellular space] + Phosphoenolpyruvate [cytosol] => D-Glucose 6-phosphate [cytosol] + Pyruvate [cytosol]. D-glucose transport via PEP:Pyr PTS, encoded by unknown genes and TY08_RS06995 and unknown gene. MetaNetX MNXR93928.
- ATP [cytosol] + L-glutamine [extracellular space] + H2O [cytosol] => ADP [cytosol] + L-glutamine [cytosol] + H+ [cytosol] + phosphate [cytosol]. L-glutamine transport via ABC system (EC 3.6.3.21), encoded by unknown gene and TY08_RS09340 and unknown gene. MetaNetX MNXR2704.
- L-glutamate [extracellular space] + H+ [extracellular space] <=> L-glutamate [cytosol] + H+ [cytosol]. L-glutamate transport via proton symport, reversible, encoded by TY08_RS10220 or TY08_RS05490. MetaNetX MNXR31615.
- L-glutamate [extracellular space] + Sodium [extracellular space] <=> L-glutamate [cytosol] + Sodium [cytosol]. Na+/glutamate symport (reversible), encoded by TY08_RS05490 or TY08_RS10220. MetaNetX MNXR31616.
- ATP [cytosol] + Glycyl-L-asparagine [extracellular space] + H2O [cytosol] => ADP [cytosol] + Glycyl-L-asparagine [cytosol] + H+ [cytosol] + phosphate [cytosol]. Glycyl-L-asparagine transport via ABC system, encoded by (TY08_RS10910 or TY08_RS00305) or (TY08_RS00310 or TY08_RS10915) or (TY08_RS11635 or TY08_RS05880). MetaNetX MNXR66738.
- ATP [cytosol] + Glycyl-L-aspartate [extracellular space] + H2O [cytosol] => ADP [cytosol] + Glycyl-L-aspartate [cytosol] + H+ [cytosol] + phosphate [cytosol]. Glycyl-L-aspartate transport via ABC system, encoded by (TY08_RS10910 or TY08_RS00305) or (TY08_RS00310 or TY08_RS10915) or (TY08_RS11635 or TY08_RS05880). MetaNetX MNXR66732.
- ATP [cytosol] + glycine betaine [extracellular space] + H2O [cytosol] => ADP [cytosol] + glycine betaine [cytosol] + H+ [cytosol] + phosphate [cytosol]. Glycine betaine transport via ABC system, encoded by TY08_RS06630 or TY08_RS06615 or TY08_RS06620. MetaNetX MNXR2744.
- ATP [cytosol] + Glycerol 3-phosphate [extracellular space] + H2O [cytosol] => ADP [cytosol] + Glycerol 3-phosphate [cytosol] + H+ [cytosol] + phosphate [cytosol]. sn-Glycerol 3-phosphate transport via ABC system (EC 3.6.3.20), encoded by TY08_RS06055 or TY08_RS06050 or TY08_RS06045 or TY08_RS06040. MetaNetX MNXR2750.
- ATP [cytosol] + Gly-Cys [extracellular space] + H2O [cytosol] => ADP [cytosol] + Gly-Cys [cytosol] + H+ [cytosol] + phosphate [cytosol]. Gly-Cys ABC transporter, encoded by (TY08_RS10910 or TY08_RS00305) or (TY08_RS00310 or TY08_RS10915) or (TY08_RS05880 or TY08_RS11635). MetaNetX MNXR29608.
- ATP [cytosol] + Glycyl-L-glutamine [extracellular space] + H2O [cytosol] => ADP [cytosol] + Glycyl-L-glutamine [cytosol] + H+ [cytosol] + phosphate [cytosol]. Glycyl-L-glutamine transport via ABC system, encoded by (TY08_RS00305 or TY08_RS10910) or (TY08_RS00310 or TY08_RS10915) or (TY08_RS11635 or TY08_RS05880). MetaNetX MNXR66739.
- ATP [cytosol] + Glycyl-L-glutamate [extracellular space] + H2O [cytosol] => ADP [cytosol] + Glycyl-L-glutamate [cytosol] + H+ [cytosol] + phosphate [cytosol]. Glycyl-L-glutamate transport via ABC system, encoded by (TY08_RS00305 or TY08_RS10910) or (TY08_RS10915 or TY08_RS00310) or (TY08_RS11635 or TY08_RS05880). MetaNetX MNXR66729.
- Glycylleucine [extracellular space] + H+ [extracellular space] => Glycylleucine [cytosol] + H+ [cytosol]. Transport of Glycylleucine by the Apical Pept1 Amino Acid Transporters, encoded by (TY08_RS10910 or TY08_RS00305) or (TY08_RS10915 or TY08_RS00310) or (TY08_RS05880 or TY08_RS11635). MetaNetX MNXR100350.
- ATP [cytosol] + Glycyl-L-methionine [extracellular space] + H2O [cytosol] => ADP [cytosol] + Glycyl-L-methionine [cytosol] + H+ [cytosol] + phosphate [cytosol]. Glycyl-L-methionine transport via ABC system, encoded by (TY08_RS00305 or TY08_RS10910) or (TY08_RS10915 or TY08_RS00310) or (TY08_RS05880 or TY08_RS11635). MetaNetX MNXR66730.
- ATP [cytosol] + Glycylphenylalanine [extracellular space] + H2O [cytosol] => ADP [cytosol] + Glycylphenylalanine [cytosol] + H+ [cytosol] + phosphate [cytosol]. Glycyl-L-phenylalanine transport via ABC system, encoded by (TY08_RS00305 or TY08_RS10910) or (TY08_RS10915 or TY08_RS00310) or (TY08_RS05880 or TY08_RS11635). MetaNetX MNXR29610.
- ATP [cytosol] + Glycylproline [extracellular space] + H2O [cytosol] => ADP [cytosol] + Glycylproline [cytosol] + H+ [cytosol] + phosphate [cytosol]. Glycyl-L-proline transport via ABC system, encoded by (TY08_RS10910 or TY08_RS00305) or (TY08_RS00310 or TY08_RS10915) or (TY08_RS05880 or TY08_RS11635). MetaNetX MNXR27780.
- ATP [cytosol] + Glycyl-L-tyrosine [extracellular space] + H2O [cytosol] => ADP [cytosol] + Glycyl-L-tyrosine [cytosol] + H+ [cytosol] + phosphate [cytosol]. Glycyl-L-tyrosine transport via ABC system, encoded by (TY08_RS00305 or TY08_RS10910) or (TY08_RS00310 or TY08_RS10915) or (TY08_RS11635 or TY08_RS05880). MetaNetX MNXR29611.
- H2O [extracellular space] <=> H2O [cytosol]. H2O Transport via Diffusion, no gene assigned. MetaNetX MNXR98641.
- ATP [cytosol] + H2O [cytosol] + Protoheme [extracellular space] => ADP [cytosol] + H+ [cytosol] + Protoheme [cytosol] + phosphate [cytosol]. Heme transport via ABC system (EC 3.6.3.41), no gene assigned. MetaNetX MNXR76153.
- ATP [cytosol] + H2O [cytosol] + Hg2+ [cytosol] => ADP [cytosol] + H+ [cytosol] + Hg2+ [extracellular space] + phosphate [cytosol]. Mercury (Hg+2) ABC transporter, encoded by TY08_RS06165 or TY08_RS10005 or TY08_RS05735 or TY08_RS07650. MetaNetX MNXR2956.
- H+ [extracellular space] + L-histidine [extracellular space] <=> H+ [cytosol] + L-histidine [cytosol]. L-histidine reversible transport via proton symport, no gene assigned. MetaNetX MNXR2972.
- Hypoxanthine [extracellular space] <=> Hypoxanthine [cytosol]. Hypoxanthine Transport, encoded by TY08_RS06855. MetaNetX MNXR100749.
- H+ [extracellular space] + L-isoleucine [extracellular space] <=> H+ [cytosol] + L-isoleucine [cytosol]. L-isoleucine reversible transport via proton symport, encoded by TY08_RS05865. MetaNetX MNXR3095.
- H+ [extracellular space] + L-leucine [extracellular space] <=> H+ [cytosol] + L-leucine [cytosol]. L-leucine reversible transport via proton symport, encoded by TY08_RS05865. MetaNetX MNXR3223.
- H+ [extracellular space] + L-lactate [extracellular space] <=> H+ [cytosol] + L-lactate [cytosol]. L-Lactate Reversible Transport via Proton Symport, encoded by TY08_RS08510. MetaNetX MNXR101277.
- Maltose [extracellular space] + Phosphoenolpyruvate [cytosol] => Maltose 6-phosphate [cytosol] + Pyruvate [cytosol]. maltose transport via PEP:Pyr PTS, encoded by unknown genes and TY08_RS06995. MetaNetX MNXR3404.
- D-Mannose [extracellular space] + Phosphoenolpyruvate [cytosol] => D-Mannose 6-phosphate [cytosol] + Pyruvate [cytosol]. D-mannose transport via PEP:Pyr PTS, encoded by unknown genes and TY08_RS06995 and unknown gene. MetaNetX MNXR3429.
- ATP [cytosol] + H2O [cytosol] + L-methionyl-L-alanine [extracellular space] => ADP [cytosol] + H+ [cytosol] + L-methionyl-L-alanine [cytosol] + phosphate [cytosol]. L-methionyl-L-alanine transport via ABC system, encoded by (TY08_RS10910 or TY08_RS00305) or (TY08_RS10915 or TY08_RS00310) or (TY08_RS11635 or TY08_RS05880). MetaNetX MNXR79907.
- ATP [cytosol] + H2O [cytosol] + D-Methionine [extracellular space] => ADP [cytosol] + H+ [cytosol] + D-Methionine [cytosol] + phosphate [cytosol]. D-methionine transport via ABC system, encoded by unknown gene and TY08_RS10170 and (TY08_RS10155 or TY08_RS10160). MetaNetX MNXR3489.
- ATP [cytosol] + H2O [cytosol] + L-Methionine Sulfoxide [extracellular space] => ADP [cytosol] + H+ [cytosol] + L-Methionine Sulfoxide [cytosol] + phosphate [cytosol]. L-methionine S-oxide transport via ABC system, encoded by TY08_RS10170 and (TY08_RS10155 or TY08_RS10160) and unknown gene. MetaNetX MNXR3496.
- ATP [cytosol] + H2O [cytosol] + L-methionine-R-sulfoxide [extracellular space] => ADP [cytosol] + H+ [cytosol] + L-methionine-R-sulfoxide [cytosol] + phosphate [cytosol]. L-methionine R-oxide transport via ABC system, encoded by unknown gene and (TY08_RS10160 or TY08_RS10155) and TY08_RS10170. MetaNetX MNXR27805.
- ATP [cytosol] + H2O [cytosol] + L-methionine [extracellular space] => ADP [cytosol] + H+ [cytosol] + L-methionine [cytosol] + phosphate [cytosol]. L-methionine transport via ABC system, encoded by (TY08_RS10160 or TY08_RS10155) and TY08_RS10170 and unknown gene. MetaNetX MNXR3503.
- D-Mannitol [extracellular space] + Phosphoenolpyruvate [cytosol] => D-Mannitol 1-phosphate [cytosol] + Pyruvate [cytosol]. mannitol transport via PEP:Pyr PTS, encoded by unknown genes and TY08_RS06995 and unknown genes. MetaNetX MNXR38088.
- ATP [cytosol] + H2O [cytosol] + Mn2+ [extracellular space] => ADP [cytosol] + H+ [cytosol] + Mn2+ [cytosol] + phosphate [cytosol]. manganese transport via ABC system (EC 3.6.3.35), encoded by TY08_RS03190 and TY08_RS03195 and unknown gene and TY08_RS03185. MetaNetX MNXR19986.
- Ammonium [extracellular space] <=> Ammonium [cytosol]. Transport of Ammonium ion (EC 3.2.1.18), no gene assigned. MetaNetX MNXR82602.
- O2 [extracellular space] => O2 [cytosol]. O2 transport in via diffusion, no gene assigned.
- oxalate(2-) [cytosol] => oxalate(2-) [extracellular space]. Oxalate secretion by diffusion, no gene assigned.
- ATP [cytosol] + H2O [cytosol] + Lead [cytosol] => ADP [cytosol] + H+ [cytosol] + Lead [extracellular space] + phosphate [cytosol]. Lead (Pb+2) ABC transporter, encoded by TY08_RS06165 or TY08_RS10005 or TY08_RS07650 or TY08_RS05735. MetaNetX MNXR94339.
- ATP [cytosol] + H2O [cytosol] + phosphate [extracellular space] => ADP [cytosol] + H+ [cytosol] + 2 phosphate [cytosol]. phosphate transport via ABC system (EC 3.6.3.27), encoded by TY08_RS09130 and TY08_RS09115 and TY08_RS09120 and TY08_RS09125. MetaNetX MNXR4293.
- H+ [extracellular space] + phosphate [extracellular space] <=> H+ [cytosol] + phosphate [cytosol]. Transport of Orthophosphate (EC 3.2.1.18), encoded by TY08_RS06685. MetaNetX MNXR4295.
- Sodium [extracellular space] + (R)-Pantothenate [extracellular space] => Sodium [cytosol] + (R)-Pantothenate [cytosol]. Pantothenate sodium symporter, no gene assigned. MetaNetX MNXR103054.
- H+ [cytosol] + Diphosphate [cytosol] => H+ [extracellular space] + Diphosphate [extracellular space]. Diphosphate export via proton symport, encoded by TY08_RS06685. MetaNetX MNXR29077.
- L-proline [extracellular space] <=> L-proline [cytosol]. Transport of Proline via Pat4, encoded by TY08_RS01685. MetaNetX MNXR4457.
- ATP [cytosol] + H2O [cytosol] + L-proline [extracellular space] => ADP [cytosol] + H+ [cytosol] + phosphate [cytosol] + L-proline [cytosol]. L-proline transport via ABC system, encoded by TY08_RS06630 or TY08_RS06615. MetaNetX MNXR4453.
- H+ [extracellular space] + L-proline [extracellular space] => H+ [cytosol] + L-proline [cytosol]. L proline transport in via proton symport, encoded by TY08_RS01685.
- Sodium [extracellular space] + L-proline [extracellular space] => Sodium [cytosol] + L-proline [cytosol]. Na+/Proline-L Symporter, encoded by TY08_RS04585. MetaNetX MNXR103197.
- H+ [extracellular space] + Riboflavin [extracellular space] <=> H+ [cytosol] + Riboflavin [cytosol]. riboflavin transport in via proton symport reversible, no gene assigned. MetaNetX MNXR4624.
- Phosphoenolpyruvate [cytosol] + Salicin [extracellular space] => Pyruvate [cytosol] + Salicin 6-phosphate [cytosol]. salicin transport via PEP:Pyr PTS, encoded by TY08_RS06990 and unknown gene and TY08_RS06990 and TY08_RS06995 and TY08_RS06990. MetaNetX MNXR55898.
- Phosphoenolpyruvate [cytosol] + D-glucitol [extracellular space] => Pyruvate [cytosol] + D-Sorbitol 6-phosphate [cytosol]. D sorbitol transport via PEPPyr PTS, encoded by unknown genes and TY08_RS06995 and unknown genes. MetaNetX MNXR4785.
- H+ [extracellular space] + L-serine [extracellular space] <=> H+ [cytosol] + L-serine [cytosol]. L-serine reversible transport via proton symport, encoded by TY08_RS06680 or TY08_RS12815. MetaNetX MNXR104352.
- ATP [cytosol] + H2O [cytosol] + Spermidine [extracellular space] => ADP [cytosol] + H+ [cytosol] + phosphate [cytosol] + Spermidine [cytosol]. spermidine transport via ABC system (EC 3.6.3.31), no gene assigned. MetaNetX MNXR29075.
- 3 H+ [extracellular space] + Succinate [extracellular space] => 3 H+ [cytosol] + Succinate [cytosol]. Succintate transport via proton symport (3 H), encoded by unknown gene and TY08_RS03070. MetaNetX MNXR4948.
- H+ [extracellular space] + Succinate [extracellular space] <=> H+ [cytosol] + Succinate [cytosol]. succinate transport via proton symport, no gene assigned. MetaNetX MNXR4949.
- Phosphoenolpyruvate [cytosol] + Sucrose [extracellular space] => Pyruvate [cytosol] + Sucrose 6-phosphate [cytosol]. sucrose transport via PEP:Pyr PTS (EC 2.7.1.69), encoded by unknown genes and TY08_RS06995. MetaNetX MNXR4963.
- ATP [cytosol] + H2O [cytosol] + sulfate [extracellular space] => ADP [cytosol] + H+ [cytosol] + phosphate [cytosol] + sulfate [cytosol]. sulfate transport via ABC system (EC 3.6.3.25), encoded by TY08_RS09650. MetaNetX MNXR4968.
- ATP [cytosol] + H2O [cytosol] + Thiamin [extracellular space] => ADP [cytosol] + H+ [cytosol] + phosphate [cytosol] + Thiamin [cytosol]. thiamine transport via ABC system, encoded by TY08_RS09065 and TY08_RS09060 and unknown gene. MetaNetX MNXR5051.
- H+ [cytosol] + Thiamin [extracellular space] <=> H+ [extracellular space] + Thiamin [cytosol]. Thiamine Transport in via Proton Antiport, encoded by TY08_RS08960. MetaNetX MNXR104829.
- Phosphoenolpyruvate [cytosol] + Trehalose [extracellular space] => Pyruvate [cytosol] + alpha,alpha-Trehalose 6-phosphate [cytosol]. trehalose transport via PEP:Pyr PTS (EC 2.7.1.69), encoded by TY08_RS06995 and unknown genes. MetaNetX MNXR5126.
- H+ [extracellular space] + L-tyrosine [extracellular space] <=> H+ [cytosol] + L-tyrosine [cytosol]. L-tyrosine reversible transport via proton symport, no gene assigned. MetaNetX MNXR5180.
- H+ [extracellular space] + uracil [extracellular space] <=> H+ [cytosol] + uracil [cytosol]. uracil transport in via proton symport reversible, encoded by TY08_RS08960. MetaNetX MNXR5294.
- H+ [extracellular space] + L-valine [extracellular space] <=> H+ [cytosol] + L-valine [cytosol]. L-valine reversible transport via proton symport, encoded by TY08_RS05865. MetaNetX MNXR5323.
- L-arginine [extracellular space] + Ornithine [cytosol] <=> L-arginine [cytosol] + Ornithine [extracellular space]. Y+Lat2 Utilized Transport, encoded by TY08_RS08830. MetaNetX MNXR30738.
- Chloride [extracellular space] <=> Chloride [cytosol]. Major Facilitator(MFS) TCDB:2.A.1.14.6, no gene assigned. MetaNetX MNXR1218.
- ATP [cytosol] + Cu2+ [extracellular space] + H2O [cytosol] => ADP [cytosol] + Cu2+ [cytosol] + H+ [cytosol] + phosphate [cytosol]. Copper transport via ABC system (EC 3.6.3.4), encoded by TY08_RS05735 or TY08_RS07650 or TY08_RS02610 or TY08_RS10005 or TY08_RS06165. MetaNetX MNXR19990.
- ATP [cytosol] + Cu2+ [cytosol] + H2O [cytosol] => ADP [cytosol] + Cu2+ [extracellular space] + H+ [cytosol] + phosphate [cytosol]. Copper export via ATPase (EC 3.6.3, 3.6.3.4), encoded by TY08_RS02610 or TY08_RS05735 or TY08_RS07650 or TY08_RS06165 or TY08_RS10005. MetaNetX MNXR19990.
- ATP [cytosol] + H2O [cytosol] + magnesium [extracellular space] => ADP [cytosol] + H+ [cytosol] + magnesium [cytosol] + phosphate [cytosol]. magnesium transport via ABC system (EC 3.6.3.2), no gene assigned. MetaNetX MNXR3513.
- magnesium [cytosol] <=> magnesium [extracellular space]. magnesium transport in/out via permease (no H+), encoded by TY08_RS03340. MetaNetX MNXR3516.

Genes: TY08_RS06995, TY08_RS00305, TY08_RS10910, TY08_RS00310, TY08_RS10915, TY08_RS05880, TY08_RS11635, TY08_RS11640, TY08_RS08960, TY08_RS06990, TY08_RS10075, TY08_RS03070, TY08_RS00035, TY08_RS07650, TY08_RS05735, TY08_RS06165, TY08_RS10005, TY08_RS07035, TY08_RS03340, TY08_RS02610, TY08_RS03245, TY08_RS10515, TY08_RS10520, TY08_RS05910, TY08_RS11155, TY08_RS09340, TY08_RS10220, TY08_RS05490, TY08_RS06630, TY08_RS06615, TY08_RS06620, TY08_RS06055, TY08_RS06050, TY08_RS06045, TY08_RS06040, TY08_RS06855, TY08_RS05865, TY08_RS08510, TY08_RS10170, TY08_RS10155, TY08_RS10160, TY08_RS03190, TY08_RS03195, TY08_RS03185, TY08_RS09130, TY08_RS09115, TY08_RS09120, TY08_RS09125, TY08_RS06685, TY08_RS01685, TY08_RS04585, TY08_RS06680, TY08_RS12815, TY08_RS09650, TY08_RS09065, TY08_RS09060, TY08_RS10800, TY08_RS10795, TY08_RS10805, TY08_RS08830